Pathway: Pyruvate metabolism - Proteus penneri
KEGG pathway ppee00620
Organism: Proteus penneri (Prokaryotes > Bacteria > Enterobacteria > Proteus)
Projected from a reference pathway through KEGG orthologs, so not all of it need apply to this organism.
Only part of this genome's gene assignments is listed here.
Class: Metabolism > Carbohydrate metabolism

[Pyruvate oxidation, pyruvate => acetyl-CoA (module M00307, complete in this genome)]
(1) Pyruvate + Thiamin diphosphate => 2-(alpha-Hydroxyethyl)thiamine diphosphate. Pyruvate + Thiamin diphosphate <=> 2-(alpha-Hydroxyethyl)thiamine diphosphate + CO2 (R00014, EC 1.2.4.1). Catalysed by pyruvate dehydrogenase E1 component: aceE (I6G31_14485).
(2) 2-(alpha-Hydroxyethyl)thiamine diphosphate + Enzyme N6-(lipoyl)lysine <=> [Dihydrolipoyllysine-residue acetyltransferase] S-acetyldihydrolipoyllysine + Thiamin diphosphate (R03270, EC 1.2.4.1). Catalysed by pyruvate dehydrogenase E1 component: aceE.
(3) [Dihydrolipoyllysine-residue acetyltransferase] S-acetyldihydrolipoyllysine <=> Acetyl-CoA + Enzyme N6-(dihydrolipoyl)lysine. Acetyl-CoA + Enzyme N6-(dihydrolipoyl)lysine <=> CoA + [Dihydrolipoyllysine-residue acetyltransferase] S-acetyldihydrolipoyllysine (R02569, EC 2.3.1.12). Catalysed by pyruvate dehydrogenase E2 component (dihydrolipoyllysine-residue acetyltransferase): aceF (I6G31_14490).
Alternative to steps 1-3: Pyruvate => Acetyl-CoA. Pyruvate + CoA + NAD+ <=> Acetyl-CoA + CO2 + NADH + H+ (R00209, EC 1.2.1.104). Catalysed by pyruvate dehydrogenase E1 component: aceE; dihydrolipoyl dehydrogenase: lpdA (I6G31_14495); pyruvate dehydrogenase E2 component (dihydrolipoyllysine-residue acetyltransferase): aceF.
(4) Enzyme N6-(dihydrolipoyl)lysine <=> Enzyme N6-(lipoyl)lysine. Enzyme N6-(dihydrolipoyl)lysine + NAD+ <=> Enzyme N6-(lipoyl)lysine + NADH + H+ (R07618, EC 1.8.1.4). Catalysed by dihydrolipoyl dehydrogenase: lpdA.

[Phosphate acetyltransferase-acetate kinase pathway, acetyl-CoA => acetate (module M00579, complete in this genome)]
(1) Acetyl-CoA <=> Acetyl phosphate. Acetyl-CoA + Orthophosphate <=> CoA + Acetyl phosphate (R00230, EC 2.3.1.8). Catalysed by phosphate acetyltransferase: pta (I6G31_16005); putative phosphotransacetylase: I6G31_11565.
(2) Acetyl phosphate <=> Acetate. ATP + Acetate <=> ADP + Acetyl phosphate (R00315, EC 2.7.2.1). Catalysed by acetate kinase: ackA (I6G31_16010).

[CAM (Crassulacean acid metabolism), dark (module M00168, complete in this genome)]
(1) Phosphoenolpyruvate + CO2 => Oxaloacetate. Orthophosphate + Oxaloacetate <=> H2O + Phosphoenolpyruvate + CO2 (R00345, EC 4.1.1.31). Catalysed by phosphoenolpyruvate carboxylase: ppc (I6G31_09205).
(2) Oxaloacetate <=> (S)-Malate. (S)-Malate + NAD+ <=> Oxaloacetate + NADH + H+ (R00342, EC 1.1.1.37). Catalysed by malate dehydrogenase: mdh (I6G31_07980).

[Further reactions]
(S)-Malate <=> Pyruvate + CO2. (S)-Malate + NADP+ <=> Pyruvate + CO2 + NADPH + H+ (R00216, EC 1.1.1.40). Catalysed by malate dehydrogenase (oxaloacetate-decarboxylating)(NADP+): maeB (I6G31_17110).
Pyruvate <=> Phosphoenolpyruvate. ATP + Pyruvate + H2O <=> AMP + Phosphoenolpyruvate + Orthophosphate (R00199, EC 2.7.9.2). Catalysed by pyruvate, water dikinase: ppsA (I6G31_01775).
Phosphoenolpyruvate => Pyruvate. ATP + Pyruvate <=> ADP + Phosphoenolpyruvate (R00200, EC 2.7.1.40). Catalysed by pyruvate kinase: pyk (I6G31_00380), pykF (I6G31_01700), pyk (I6G31_12300).
Acetyl phosphate => Acetate. Acetyl phosphate + H2O <=> Acetate + Orthophosphate (R00317, EC 3.6.1.7). Catalysed by acylphosphatase: I6G31_03235.
Acetyl-CoA + Formate <=> Pyruvate. Acetyl-CoA + Formate <=> CoA + Pyruvate (R00212, EC 2.3.1.54). Catalysed by formate C-acetyltransferase: pflB (I6G31_03515).
Acetate <=> Acetyl adenylate. ATP + Acetate <=> Diphosphate + Acetyl adenylate (R00316, EC 6.2.1.1). Catalysed by acetyl-CoA synthetase: acs (I6G31_09990).
Acetyl adenylate <=> Acetyl-CoA. Acetyl adenylate + CoA <=> AMP + Acetyl-CoA (R00236, EC 6.2.1.1). Catalysed by acetyl-CoA synthetase: acs.
Acetyl-CoA => (S)-Malate. (S)-Malate + CoA <=> Acetyl-CoA + H2O + Glyoxylate (R00472, EC 2.3.3.9). Catalysed by malate synthase: aceB (I6G31_11300).
(S)-Malate <=> Pyruvate. (S)-Malate + NAD+ <=> Pyruvate + CO2 + NADH + H+ (R00214, EC 1.1.1.38). Catalysed by malate dehydrogenase (oxaloacetate-decarboxylating): I6G31_03865.
Pyruvate => Acetate. Pyruvate + Ubiquinone + H2O <=> Acetate + Ubiquinol + CO2 (R03145, EC 1.2.5.1). Catalysed by pyruvate dehydrogenase (quinone): poxB (I6G31_09170).
Acetyl-CoA => Malonyl-CoA. ATP + Acetyl-CoA + HCO3- <=> ADP + Orthophosphate + Malonyl-CoA (R00742, EC 6.4.1.2). Catalysed by acetyl-CoA carboxylase, biotin carboxylase subunit: accC (I6G31_06925); acetyl-CoA carboxylase carboxyl transferase subunit alpha: accA (I6G31_00960), accA (I6G31_13000); acetyl-CoA carboxylase carboxyl transferase subunit beta: accD (I6G31_15930); acetyl-CoA carboxylase biotin carboxyl carrier protein: accB (I6G31_06920); acetyl-CoA/propionyl-CoA/long-chain acyl-CoA carboxylase, biotin carboxylase, biotin carboxyl carrier protein: I6G31_07275.
Acetyl-CoA => alpha-Isopropylmalate. alpha-Isopropylmalate + CoA <=> Acetyl-CoA + 3-Methyl-2-oxobutanoic acid + H2O (R01213, EC 2.3.3.13). Catalysed by 2-isopropylmalate synthase: leuA (I6G31_14305).
Pyruvate <=> (R)-Lactate. (R)-Lactate + Quinone <=> Pyruvate + Hydroquinone (R11591, EC 1.1.5.12). Catalysed by D-lactate dehydrogenase (quinone): dld (I6G31_02930).
(R)-Lactate <=> Pyruvate. (R)-Lactate + NAD+ <=> Pyruvate + NADH + H+ (R00704, EC 1.1.1.28). Catalysed by D-lactate dehydrogenase (quinone): dld; D-lactate dehydrogenase: I6G31_00510.
Oxaloacetate <=> Phosphoenolpyruvate. ATP + Oxaloacetate <=> ADP + Phosphoenolpyruvate + CO2 (R00341, EC 4.1.1.49). Catalysed by phosphoenolpyruvate carboxykinase (ATP): pckA (I6G31_10085).
Phosphoenolpyruvate => Pyruvate. Nucleoside triphosphate + Pyruvate <=> NDP + Phosphoenolpyruvate (R02320, EC 2.7.1.40). Catalysed by pyruvate kinase: pyk, pykF.
(S)-Malate <=> Fumarate. (S)-Malate <=> Fumarate + H2O (R01082, EC 4.2.1.2). Catalysed by fumarate hydratase, class II: fumC (I6G31_01190).
Fumarate => Succinate. Quinone + Succinate <=> Hydroquinone + Fumarate (R02164, EC 1.3.5.1). Catalysed by succinate dehydrogenase flavoprotein subunit: frdA (I6G31_07150); succinate dehydrogenase iron-sulfur subunit: I6G31_07155; succinate dehydrogenase subunit C: frdC (I6G31_07160); succinate dehydrogenase subunit D: frdD (I6G31_07165).
(S)-Malate <=> Oxaloacetate. (S)-Malate + FAD <=> Oxaloacetate + FADH2 (R01257, EC 1.1.5.4). Catalysed by malate dehydrogenase (quinone): mqo (I6G31_03420).
Acetaldehyde <=> Acetyl-CoA. Acetaldehyde + CoA + NAD+ <=> Acetyl-CoA + NADH + H+ (R00228, EC 1.2.1.10). Catalysed by acetaldehyde dehydrogenase (acetylating): I6G31_11535; acetaldehyde dehydrogenase / alcohol dehydrogenase: adhE (I6G31_17460).
Acetaldehyde <=> Acetate. Acetaldehyde + NAD+ + H2O <=> Acetate + NADH + H+ (R00710, EC 1.2.1.3). Catalysed by aldehyde dehydrogenase (NAD+): I6G31_14215.
Ethanol <=> Acetaldehyde. Ethanol + NAD+ <=> Acetaldehyde + NADH + H+ (R00754, EC 1.1.1.1). Catalysed by S-(hydroxymethyl)glutathione dehydrogenase / alcohol dehydrogenase: I6G31_04480; acetaldehyde dehydrogenase / alcohol dehydrogenase: adhE; alcohol dehydrogenase: yiaY (I6G31_03750).
(R)-S-Lactoylglutathione => (R)-Lactate. (R)-S-Lactoylglutathione + H2O <=> Glutathione + (R)-Lactate (R01736, EC 3.1.2.6). Catalysed by hydroxyacylglutathione hydrolase: I6G31_03370, gloB (I6G31_05430).
(R)-Lactaldehyde <=> Methylglyoxal. (R)-Lactaldehyde + NAD+ <=> Methylglyoxal + NADH + H+ (R02527, EC 1.1.1.79). Catalysed by glyoxylate/hydroxypyruvate reductase: ghrA (I6G31_00240).
(R)-S-Lactoylglutathione <=> Methylglyoxal. (R)-S-Lactoylglutathione <=> Glutathione + Methylglyoxal (R02530, EC 4.4.1.5). Catalysed by lactoylglutathione lyase: gloA (I6G31_01620).

[Modules complete in this genome]
Phosphate acetyltransferase-acetate kinase pathway, acetyl-CoA => acetate (M00579)
CAM (Crassulacean acid metabolism), dark (M00168)
Pyruvate oxidation, pyruvate => acetyl-CoA (M00307)
